Organism: Setaria viridis
Source: MapMan bin assignment (PLAZA 5.0)

Genes assigned to this bin (2):
- LOC117836868 (flavonoid 3'-monooxygenase CYP75B3)
- LOC117835112 (flavonoid 3'-monooxygenase CYP75B4)

MapMan bin: Secondary metabolism > phenolics > flavonoid biosynthesis > dihydroflavonols > flavonoid 3'-hydroxylase
Identifier: 9.2.2.5.1
Parent bin: Secondary metabolism > phenolics > flavonoid biosynthesis > dihydroflavonols
